Organism: Xenopus tropicalis

Ligands in cell-cell communication lists:
- wnt1: listed by ConnectomeDB2025; inferred from the human pair; PMID 15454084, 16116452
- wnt3: listed by ConnectomeDB2025; inferred from the human pair; PMID 16280981
- wnt3a: listed by ConnectomeDB2025; inferred from the human pair; PMID 15454084
- wnt5a: listed by ConnectomeDB2025; inferred from the human pair; PMID 16723543, 29930766, 33178184

Receptor: ryk